A KEGG organism pathway
Organism: Mycolicibacterium litorale (Prokaryotes > Bacteria > Actinomycetota > Mycolicibacterium)
Projected from a reference pathway through KEGG orthologs, so not all of it need apply to this organism.
Only part of this genome's gene assignments is listed here.

Genes:
B1R94_03665: chaperonin GroL [K04077; EC 5.6.1.7]

This pathway is Integrated stress response (ISR) signaling pathway - Mycolicibacterium litorale.
KEGG pathway mll04156
Class: Cellular Processes > Cell growth and death
